# Protein biosynthesis > organelle machinery > plastidial ribosome > plastidial ribosome-associated proteins > ribosome biogenesis factor (PAC)

Organism: Quercus lobata
Source: MapMan bin assignment (PLAZA 5.0)

Genes assigned to this bin (4):
LOC115972443 QL09p050526 QL09p051040 QL10p008835

Identifier: 17.7.2.3.2
Parent bin: Protein biosynthesis > organelle machinery > plastidial ribosome > plastidial ribosome-associated proteins
